Citrate cycle (TCA cycle) - Silvanigrella aquatica
KEGG pathway saqi00020
Organism: Silvanigrella aquatica (Prokaryotes > Bacteria > Bdellovibrionota > Silvanigrella)
Projected from a reference pathway through KEGG orthologs, so not all of it need apply to this organism.
Class: Metabolism > Carbohydrate metabolism

The citrate cycle (TCA cycle, Krebs cycle) is an important aerobic pathway for the final steps of the oxidation of carbohydrates and fatty acids. The cycle starts with acetyl-CoA, the activated form of acetate, derived from glycolysis and pyruvate oxidation for carbohydrates and from beta oxidation of fatty acids. The two-carbon acetyl group in acetyl-CoA is transferred to the four-carbon compound of oxaloacetate to form the six-carbon compound of citrate. In a series of reactions two carbons in citrate are oxidized to CO2 and the reaction pathway supplies NADH for use in the oxidative phosphorylation and other metabolic processes. The pathway also supplies important precursor metabolites including 2-oxoglutarate. At the end of the cycle the remaining four-carbon part is transformed back to oxaloacetate. According to the genome sequence data, many organisms seem to lack genes for the full cycle, but contain genes for specific segments.

Citrate cycle, first carbon oxidation, oxaloacetate => 2-oxoglutarate (module M00010, complete in this genome):
Step 1: Oxaloacetate + Acetyl-CoA <=> Citrate. Citrate + CoA <=> Acetyl-CoA + H2O + Oxaloacetate (R00351, EC 2.3.3.1). Catalysed by citrate synthase: AXG55_00075, AXG55_12820.
Step 2: Citrate <=> Isocitrate. Citrate <=> cis-Aconitate + H2O (R01325, EC 4.2.1.3). Catalysed by aconitate hydratase: AXG55_01135. Then: Isocitrate <=> cis-Aconitate + H2O (R01900, EC 4.2.1.3). Catalysed by aconitate hydratase: AXG55_01135. Alternatively: Citrate <=> Isocitrate (R01324, EC 4.2.1.3). Catalysed by aconitate hydratase: AXG55_01135.
Step 3: Isocitrate => 2-Oxoglutarate. Isocitrate + NADP+ <=> Oxalosuccinate + NADPH + H+ (R01899, EC 1.1.1.42). Catalysed by isocitrate dehydrogenase: AXG55_00500. Then: Oxalosuccinate <=> 2-Oxoglutarate + CO2 (R00268, EC 1.1.1.42). Catalysed by isocitrate dehydrogenase: AXG55_00500. Alternatively: Isocitrate + NADP+ <=> 2-Oxoglutarate + CO2 + NADPH + H+ (R00267, EC 1.1.1.42). Catalysed by isocitrate dehydrogenase: AXG55_00500.

Pyruvate oxidation, pyruvate => acetyl-CoA (module M00307, complete in this genome):
Step 1: Pyruvate + Thiamin diphosphate => 2-(alpha-Hydroxyethyl)thiamine diphosphate. Pyruvate + Thiamin diphosphate <=> 2-(alpha-Hydroxyethyl)thiamine diphosphate + CO2 (R00014, EC 1.2.4.1). Catalysed by pyruvate dehydrogenase E1 component subunit alpha: AXG55_05015; pyruvate dehydrogenase E1 component subunit beta: AXG55_05020.
Step 2: 2-(alpha-Hydroxyethyl)thiamine diphosphate + Enzyme N6-(lipoyl)lysine <=> [Dihydrolipoyllysine-residue acetyltransferase] S-acetyldihydrolipoyllysine + Thiamin diphosphate (R03270, EC 1.2.4.1). Catalysed by pyruvate dehydrogenase E1 component subunit alpha: AXG55_05015; pyruvate dehydrogenase E1 component subunit beta: AXG55_05020.
Step 3: [Dihydrolipoyllysine-residue acetyltransferase] S-acetyldihydrolipoyllysine <=> Acetyl-CoA + Enzyme N6-(dihydrolipoyl)lysine. Acetyl-CoA + Enzyme N6-(dihydrolipoyl)lysine <=> CoA + [Dihydrolipoyllysine-residue acetyltransferase] S-acetyldihydrolipoyllysine (R02569, EC 2.3.1.12). Catalysed by pyruvate dehydrogenase E2 component (dihydrolipoyllysine-residue acetyltransferase): AXG55_05025.
- Alternative to steps 1-3: Pyruvate => Acetyl-CoA. Pyruvate + CoA + NAD+ <=> Acetyl-CoA + CO2 + NADH + H+ (R00209, EC 1.2.1.104). Catalysed by pyruvate dehydrogenase E1 component subunit alpha: AXG55_05015; pyruvate dehydrogenase E1 component subunit beta: AXG55_05020; dihydrolipoyl dehydrogenase: AXG55_06265; pyruvate dehydrogenase E2 component (dihydrolipoyllysine-residue acetyltransferase): AXG55_05025.
Step 4: Enzyme N6-(dihydrolipoyl)lysine <=> Enzyme N6-(lipoyl)lysine. Enzyme N6-(dihydrolipoyl)lysine + NAD+ <=> Enzyme N6-(lipoyl)lysine + NADH + H+ (R07618, EC 1.8.1.4). Catalysed by dihydrolipoyl dehydrogenase: AXG55_06265.

Citrate cycle (TCA cycle, Krebs cycle) (module M00009, partly present):
Step 1: Acetyl-CoA + Oxaloacetate <=> Citrate. Reaction R00351 (AXG55_00075, AXG55_12820), as in step 1 of module M00010.
Step 2: Citrate <=> Isocitrate. Reaction R01325 (AXG55_01135), as in step 2 of module M00010. Then: Reaction R01900 (AXG55_01135), as in step 2 of module M00010. Alternatively: Reaction R01324 (AXG55_01135), as in step 2 of module M00010.
Step 3: Isocitrate => 2-Oxoglutarate. Reaction R01899 (AXG55_00500), as in step 3 of module M00010. Then: Reaction R00268 (AXG55_00500), as in step 3 of module M00010. Alternatively: Reaction R00267 (AXG55_00500), as in step 3 of module M00010.
Step 4: 2-Oxoglutarate + Enzyme N6-(lipoyl)lysine => [Dihydrolipoyllysine-residue succinyltransferase] S-succinyldihydrolipoyllysine. 2-Oxoglutarate + Thiamin diphosphate <=> 3-Carboxy-1-hydroxypropyl-ThPP + CO2 (R00621, EC 1.2.4.2). Catalysed by 2-oxoglutarate dehydrogenase E1 component: AXG55_06620. Then: 3-Carboxy-1-hydroxypropyl-ThPP + Enzyme N6-(lipoyl)lysine <=> [Dihydrolipoyllysine-residue succinyltransferase] S-succinyldihydrolipoyllysine + Thiamin diphosphate (R03316, EC 1.2.4.2). Catalysed by 2-oxoglutarate dehydrogenase E1 component: AXG55_06620. Alternatively: 2-Oxoglutarate + Enzyme N6-(lipoyl)lysine <=> [Dihydrolipoyllysine-residue succinyltransferase] S-succinyldihydrolipoyllysine + CO2 (R01700, EC 1.2.4.2). Catalysed by 2-oxoglutarate dehydrogenase E1 component: AXG55_06620.
Step 5: [Dihydrolipoyllysine-residue succinyltransferase] S-succinyldihydrolipoyllysine <=> Succinyl-CoA + Enzyme N6-(dihydrolipoyl)lysine. Reaction R02570. No gene is listed for this step.
Step 6: Enzyme N6-(dihydrolipoyl)lysine <=> Enzyme N6-(lipoyl)lysine. Reaction R07618 (AXG55_06265), as in step 4 of module M00307.
Step 7: Succinyl-CoA <=> Succinate. ATP + Succinate + CoA <=> ADP + Orthophosphate + Succinyl-CoA (R00405, EC 6.2.1.5). Catalysed by succinyl-CoA synthetase alpha subunit: AXG55_14000; succinyl-CoA synthetase beta subunit: AXG55_14005.
Step 8: Succinate <=> Fumarate. Quinone + Succinate <=> Hydroquinone + Fumarate (R02164, EC 1.3.5.1). Catalysed by succinate dehydrogenase flavoprotein subunit: sdhA (AXG55_02675), sdhA (AXG55_12755); succinate dehydrogenase iron-sulfur subunit: AXG55_12750; succinate dehydrogenase cytochrome b subunit: AXG55_12760.
Step 9: Fumarate <=> (S)-Malate. (S)-Malate <=> Fumarate + H2O (R01082, EC 4.2.1.2). Catalysed by fumarate hydratase, class II: AXG55_12085.
Step 10: (S)-Malate <=> Oxaloacetate. (S)-Malate + NAD+ <=> Oxaloacetate + NADH + H+ (R00342, EC 1.1.1.37). Catalysed by malate dehydrogenase: AXG55_05235.

Further reactions:
- Oxaloacetate => Phosphoenolpyruvate. ATP + Oxaloacetate <=> ADP + Phosphoenolpyruvate + CO2 (R00341, EC 4.1.1.49). Catalysed by phosphoenolpyruvate carboxykinase (ATP): AXG55_11220.

Modules complete in this genome:
- Citrate cycle, first carbon oxidation, oxaloacetate => 2-oxoglutarate (M00010)
- Pyruvate oxidation, pyruvate => acetyl-CoA (M00307)
